L-arabinan degradation in Chitinophaga terrae (ex Kim and Jung 2007)

Class: Glycan metabolism. Proteins placed by automatic annotation (unreviewed entries).

Other members. Genes: SAMN05660909_01195 (A0A1H3ZF21)
